KBase model GCF_000968135.1, a genome-scale metabolic model of Magnetospira sp. QH-2: subsystems with one or two reactions
The model file names no subsystems; reactions are grouped by the subsystem or pathway that their identifiers have in BiGG, VMH, KEGG or MetaCyc, so a group may be only a fragment of its pathway.

- H2O + Isochorismate => Pyruvate + 2,3-Dihydroxy-2,3-dihydrobenzoate in the cytosol. Isochorismate pyruvate-hydrolase (EC 3.3.2.1), encoded by MGMAQ_RS12515 and MGMAQ_RS12180 and MGMAQ_RS12525.
Subsystem: Biosynthesis of siderophore group nonribosomal peptides

- NADP + (S)-3-Hydroxybutyryl-CoA <=> NADPH + H+ + Acetoacetyl-CoA in the cytosol. (S)-3-Hydroxybutanoyl-CoA:NADP+ oxidoreductase (EC 1.1.1.157), encoded by MGMAQ_RS14245 and MGMAQ_RS14810.
Subsystem: Benzoate degradation

- H2O + ATP + GTP + Sulfate <=> Phosphate + PPi + GDP + H+ + APS in the cytosol. Sulfate adenyltransferase, encoded by MGMAQ_RS12880 and MGMAQ_RS12885.
- H2S2O3 + O-Acetyl-L-serine + trdrd => Acetate + H+ + Sulfite + L-Cysteine + trdox in the cytosol. O3-acetyl-L-serine:thiosulfate 2-amino-2-carboxyethyltransferase (reducing, L-cysteine-forming) (EC 2.5.1.47, 2.5.1.49), encoded by MGMAQ_RS07600 and MGMAQ_RS18860.
Subsystem: Cysteine Metabolism

- D-Arabinose5-phosphate <=> D-Ribulose5-phosphate in the cytosol. D-arabinose-5-phosphate aldose-ketose-isomerase (EC 5.3.1.13), encoded by MGMAQ_RS13615.
Subsystem: superpathway of (Kdo)2-lipid A biosynthesis

- H2O [cytosol] => H2O [extracellular space]. H2Ot5, no gene assigned.
- L-Lysine [cytosol] + H+ [extracellular space] <=> L-Lysine [extracellular space] + H+ [cytosol]. L-lysine transport out via proton antiport reversible, encoded by MGMAQ_RS17170.
Subsystem: Transport, Vacuolar

- H2O + Inositol 1-phosphate => Phosphate + L-Inositol in the cytosol. 1D-myo-Inositol 1-phosphate phosphohydrolase (EC 3.1.3.25), encoded by MGMAQ_RS09075 and MGMAQ_RS06555.
- H2O + Inositol 4-phosphate => Phosphate + L-Inositol in the cytosol. 1D-myo-Inositol 4-phosphate phosphohydrolase (EC 3.1.3.25), encoded by MGMAQ_RS09075 and MGMAQ_RS06555.
Subsystem: Inositol phosphate metabolism

- S-Dihydroorotate + Menaquinone 8 => Orotate + Menaquinol 8 in the cytosol. dihydroorotic acid (menaquinone-8) (EC 1.3.3.1), encoded by MGMAQ_RS10585.
Subsystem: Purine and Pyrimidine Biosynthesis

- L-Glutamate + L-3-Cyanoalanine <=> H2O + gamma-Glutamyl-beta-cyanoalanine in the cytosol. (5-Glutamyl)-peptide:amino-acid 5-glutamyltransferase (EC 2.3.2.2), encoded by MGMAQ_RS02060 and MGMAQ_RS15980.
Subsystem: Cyanoamino acid metabolism

- APS + FADH2 => FAD + AMP + 2 H+ + Sulfite in the cytosol. AMP,sulfite:acceptor oxidoreductase (adenosine-5'-phosphosulfate-forming) (EC 1.8.99.2), encoded by MGMAQ_RS16745 and MGMAQ_RS16750.
Subsystem: Sulfur metabolism

- Glycerol-3-phosphate + strcoa => CoA + 1-octadecanoyl-sn-glycerol 3-phosphate in the cytosol. acyl-CoA:sn-glycerol-3-phosphate 1-O-acyltransferase (EC 2.3.1.15), encoded by MGMAQ_RS02960 and MGMAQ_RS09205.
Subsystem: superpathway of phospholipid biosynthesis I (bacteria)

- ATP + NH3 + Undecaprenyl-diphospho-N-acetylmuramoyl-(N-acetylglucosamine)-L-alanyl-D-glutamyl-L-lysyl-D-alanyl-D-alanine => ADP + Phosphate + H+ + Undecaprenyl-diphospho-N-acetylmuramoyl-(N-acetylglucosamine)-L-alanyl-D-glutaminyl-L-lysyl-D-alanyl-D-alanine in the cytosol. Undecaprenyl-diphospho-N-acetylmuramoyl-(N-acetylglucosamine)- (EC 6.3.1.2), encoded by MGMAQ_RS08730.
Subsystem: Peptidoglycan Metabolism

- ATP + D-Tagatose 6-phosphate <=> ADP + H+ + D-Tagatose 1,6-biphosphate in the cytosol. ATP:D-tagatose-6-phosphate 1-phosphotransferase (EC 2.7.1.11, 2.7.1.144, 2.7.1.56), encoded by MGMAQ_RS05200.
- UDP-glucose <=> UDP-galactose in the cytosol. UDPglucose 4-epimerase (EC 5.1.3.2), encoded by MGMAQ_RS05580 and MGMAQ_RS04385 and MGMAQ_RS17520 and MGMAQ_RS05485 and MGMAQ_RS17475.
Subsystem: Galactose metabolism

- 2 H+ + 2 O2- => O2 + H2O2 in the cytosol. Superoxide:superoxide oxidoreductase (EC 1.15.1.1), encoded by MGMAQ_RS11845.
Subsystem: superoxide radicals degradation

- H2O + GTP => Formate + H+ + 7,8-Dihydroneopterin 3'-triphosphate in the cytosol. GTP 7,8-8,9-dihydrolase (EC 3.5.4.16), encoded by MGMAQ_RS01370.
- 1-4-Dihydroxy-2-naphthoate + Farnesylfarnesylgeraniol => CO2 + PPi + 2-Demethylmenaquinol 8 in the cytosol. 1,4-dihydroxy-2-naphthoate octaprenyltransferase (EC 2.5.1.74), no gene assigned.
Subsystem: superpathway of chorismate metabolism

- 2-Oxo-6-aminocaproate => H2O + H+ + delta1-Piperideine-2-carboxylate in the cytosol. 6-Amino-2-oxohexanoate cyclation, no gene assigned.
- NADH + H+ + Crotonyl-CoA => NAD + Butyryl-CoA in the cytosol. Butanoyl-CoA:(acceptor) 2,3-oxidoreductase (EC 1.3.1.44, 1.3.8.1), encoded by MGMAQ_RS06335 and MGMAQ_RS14965.
Subsystem: Lysine degradation

- Fumarate + Menaquinol 8 <=> Succinate + Menaquinone 8 in the cytosol. fumarate reductase (EC 1.3.99.1), encoded by (MGMAQ_RS16135 and MGMAQ_RS15270) or (MGMAQ_RS15265 and MGMAQ_RS16150 and MGMAQ_RS15260) or (MGMAQ_RS16135 and MGMAQ_RS16140 and MGMAQ_RS15270 and MGMAQ_RS15275).
- Fumarate + 2-Demethylmenaquinol 8 <=> Succinate + 2-Demethylmenaquinone 8 in the cytosol. fumarate reductase (EC 1.3.99.1), encoded by (MGMAQ_RS16135 and MGMAQ_RS15270) or (MGMAQ_RS15265 and MGMAQ_RS16150 and MGMAQ_RS15260) or (MGMAQ_RS15275 and MGMAQ_RS15270 and MGMAQ_RS16135 and MGMAQ_RS16140).
Subsystem: Citric Acid Cycle

- NADH [cytosol] + 4.5 H+ [cytosol] + Ubiquinone-8 [cytosol] <=> NAD [cytosol] + 3.5 H+ [extracellular space] + Ubiquinol-8 [cytosol]. NADH dehydrogenase (ubiquinone-8 & 3.5 protons) (EC 1.6.5.3), encoded by MGMAQ_RS09455 and MGMAQ_RS09450 and MGMAQ_RS07375 and MGMAQ_RS16675 and MGMAQ_RS07370 and MGMAQ_RS16680 and MGMAQ_RS09480 and MGMAQ_RS09475 and MGMAQ_RS09490 and MGMAQ_RS09435 and MGMAQ_RS09470 and MGMAQ_RS09440 and MGMAQ_RS09495 and MGMAQ_RS16670 and MGMAQ_RS09500 and MGMAQ_RS16685 and MGMAQ_RS07360 and MGMAQ_RS16690 and MGMAQ_RS09445 and MGMAQ_RS09460 and MGMAQ_RS09485 and MGMAQ_RS09465.
Subsystem: Oxidoreduction of electron transfer metabolites

- Isopentenyldiphosphate + Farnesyldiphosphate => PPi + H+ + trans,trans,cis-Geranylgeranyl diphosphate in the cytosol. Farnesyl diphosphate:Isopentenyl diphosphate farnesyl cistransferase (EC 2.5.1.-), encoded by MGMAQ_RS10050.
Subsystem: rubber biosynthesis

- 3 H+ + kdo2-lipid a + ADP-L-glycero-D-manno-heptose => ADP + heptosyl-kdo2-lipidA in the cytosol. heptosyltransferase I (LPS core synthesis) (EC 2.4.-.-), no gene assigned.
- ADP-L-glycero-D-manno-heptose + heptosyl-kdo2-lipidA <=> ADP + heptosyl-heptosyl-kdo2-lipidA in the cytosol. heptosyltransferase II (LPS core synthesis) (EC 2.-.-.-), encoded by MGMAQ_RS09630 and MGMAQ_RS01165 and MGMAQ_RS00410.
Subsystem: Lipid A-core biosynthesis (E. coli K-12)

- ATP + L-Alanine + UDP-MurNAc => ADP + Phosphate + H+ + UDP-N-acetylmuramoyl-L-alanine in the cytosol. UDP-N-acetylmuramate:L-alanine ligase (ADP-forming) (EC 6.3.2.8), encoded by MGMAQ_RS04060.
- ATP + D-Glutamate + UDP-N-acetylmuramoyl-L-alanine => ADP + Phosphate + H+ + UDP-N-acetylmuramoyl-L-alanyl-D-glutamate in the cytosol. UDP-N-acetylmuramoyl-L-alanine:D-glutamate ligase(ADP-forming) (EC 6.3.2.9), encoded by MGMAQ_RS04075.
Subsystem: D-Glutamine and D-glutamate metabolism

- NAD + 6-Phospho-D-gluconate <=> NADH + CO2 + D-Ribulose5-phosphate in the cytosol. rxn11040 (EC 1.1.1.343, 1.1.1.44), encoded by MGMAQ_RS01415.
Subsystem: heterolactic fermentation

- ADP [cytosol] + Phosphate [cytosol] + 4 H+ [extracellular space] <=> H2O [cytosol] + ATP [cytosol] + 3 H+ [cytosol]. F(1)-ATPase (EC 3.6.3.14, 7.1.2.2), encoded by MGMAQ_RS01915 and MGMAQ_RS01905 and MGMAQ_RS01910 and MGMAQ_RS01900 and MGMAQ_RS01920.
Subsystem: ATP biosynthesis

- S-Adenosyl-L-methionine + 8-Amino-7-oxononanoate <=> 7-8-Diaminononanoate + S-Adenosyl-4-methylthio-2-oxobutanoate in the cytosol. S-Adenosyl-L-methionine:8-amino-7-oxononanoate aminotransferase (EC 2.6.1.62), encoded by MGMAQ_RS08260.
Subsystem: Biotin metabolism

- S-Adenosyl-L-methionine + UroporphyrinogenIII <=> S-Adenosyl-homocysteine + H+ + Precorrin 1 in the cytosol. S-adenosyl-L-methionine:uroporphyrinogen-III C-methyltransferase (EC 2.1.1.107), encoded by MGMAQ_RS10200.
- S-Adenosyl-L-methionine + Precorrin 1 <=> S-Adenosyl-homocysteine + Precorrin 2 in the cytosol. S-adenosyl-L-methionine:precorrin-1 C-methyltransferase (EC 2.1.1.107), encoded by MGMAQ_RS10200.
Subsystem: adenosylcobalamin biosynthesis II (aerobic)

- ATP + CoA + Acetoacetate => PPi + AMP + H+ + Acetoacetyl-CoA in the cytosol. Acetoacetate:CoA ligase (AMP-forming) (EC 6.2.1.16), encoded by (MGMAQ_RS03190 and MGMAQ_RS02665) or (MGMAQ_RS06315 and MGMAQ_RS17780 and MGMAQ_RS04780 and MGMAQ_RS05470 and MGMAQ_RS08150 and MGMAQ_RS04570 and MGMAQ_RS15115 and MGMAQ_RS10615).
Subsystem: Butanoate metabolism

- NADH + H+ + Ubiquinone-8 => NAD + Ubiquinol-8 in the cytosol. dihydronicotinamide adenine dinucleotide-coenzyme Q reductase (EC 1.6.5.2, 1.6.5.3, 1.6.5.9), encoded by MGMAQ_RS06235 and MGMAQ_RS08915.
- Succinate + Ubiquinone-8 <=> Fumarate + Ubiquinol-8 in the cytosol. fumarate reductase complex (i.e. FRD, involved in anaerobic respiration, repressed in aerobic respiration) (EC 1.3.5.1, 1.3.99.1), encoded by (MGMAQ_RS16135 and MGMAQ_RS15270) or (MGMAQ_RS15265 and MGMAQ_RS16150 and MGMAQ_RS15260) or (MGMAQ_RS16135 and MGMAQ_RS15275 and MGMAQ_RS15270 and MGMAQ_RS16140).
Subsystem: aerobic respiration I (cytochrome c)

- NAD + CoA + ACTN <=> NADH + Acetyl-CoA + H+ + Acetaldehyde in the cytosol. acetyl-CoA:acetoin O-acetyltransferase (EC 2.3.1.190), encoded by MGMAQ_RS05365 and MGMAQ_RS05360.
Subsystem: acetoin degradation

- NAD + (R)-3-Hydroxybutanoate <=> NADH + H+ + Acetoacetate in the cytosol. (R)-3-Hydroxybutanoate:NAD+ oxidoreductase (EC 1.1.1.30), encoded by MGMAQ_RS06780.
Subsystem: Synthesis and degradation of ketone bodies

- UDP-N-acetylglucosamine + Undecaprenylphosphate <=> UMP + Undecaprenyl diphospho N-acetyl-glucosamine in the cytosol. UDP-N-acetyl-D-glucosamine:undecaprenyl-phosphate N-acetyl-D-glucosamine phosphotransferase (EC 2.7.8.33), encoded by MGMAQ_RS17490.
Subsystem: enterobacterial common antigen biosynthesis

- Phosphate [extracellular space] + 3 Na+ [extracellular space] <=> Phosphate [cytosol] + 3 Na+ [cytosol]. phosphate transport in/out via three Na+ symporter (EC 2.A.58.-.-), encoded by MGMAQ_RS10950 and MGMAQ_RS03165.
- Ca2+ [extracellular space] + H+ [cytosol] => Ca2+ [cytosol] + H+ [extracellular space]. calcium transport in/out via proton antiporter (EC 2.A.19.-.-), no gene assigned.
Subsystem: Transport, extracellular

- ATP + CoA + ocdca => PPi + AMP + H+ + strcoa in the cytosol. acyl-coenzyme A ligase (EC 6.2.1.3), encoded by MGMAQ_RS06315 and MGMAQ_RS17780 and MGMAQ_RS04780 and MGMAQ_RS05470 and MGMAQ_RS08150 and MGMAQ_RS04570 and MGMAQ_RS15115 and MGMAQ_RS10615.
- ATP + CoA + Myristic acid => PPi + AMP + H+ + Myristoyl-CoA in the cytosol. acyl-coenzyme A ligase (EC 6.2.1.3), encoded by MGMAQ_RS06315 and MGMAQ_RS17780 and MGMAQ_RS04780 and MGMAQ_RS05470 and MGMAQ_RS08150 and MGMAQ_RS04570 and MGMAQ_RS15115 and MGMAQ_RS10615.
Subsystem: long-chain fatty acid activation

- NAD + 3-Hydroxyisobutyrate <=> NADH + H+ + 3-Oxo-2-methylpropanoate in the cytosol. 3-Hydroxy-2-methylpropanoate:NAD+ oxidoreductase (EC 1.1.1.31), encoded by MGMAQ_RS14245 and MGMAQ_RS06330.
- NAD + 2-Isopropylmalate => NADH + CO2 + 4MOP in the cytosol. 3-isopropylmalate dehydrogenase, no gene assigned.
Subsystem: Valine, leucine, and isoleucine metabolism

- CO2 + H+ + Succinyl-CoA + Reducedferredoxin <=> CoA + 2-Oxoglutarate + Oxidizedferredoxin in the cytosol. 2-oxoglutarate synthase (rev) (EC 1.2.7.3), encoded by MGMAQ_RS14370 or MGMAQ_RS14365.
Subsystem: Central Metabolism

- Fumarate + FADH2 => FAD + Succinate + H+ in the cytosol. Succinate:(acceptor) oxidoreductase (EC 1.3.99.1), encoded by MGMAQ_RS15260 or MGMAQ_RS15265 or (MGMAQ_RS16135 and MGMAQ_RS16140 and MGMAQ_RS15270 and MGMAQ_RS15275) or MGMAQ_RS16150.
Subsystem: Carbon fixation pathways in prokaryotes

- NAD + CoA + 2-Oxoglutarate <=> NADH + CO2 + Succinyl-CoA in the cytosol. 2-Oxoglutarate dehydrogenase complex (EC 1.2.1.M9, 1.2.4.2, 1.8.1.4), encoded by (MGMAQ_RS19435 and MGMAQ_RS17385) or MGMAQ_RS17395 or (MGMAQ_RS17390 and MGMAQ_RS19435).
Subsystem: superpathway of cytosolic glycolysis (plants), pyruvate dehydrogenase and TCA cycle

- H+ [extracellular space] + K+ [cytosol] <=> H+ [cytosol] + K+ [extracellular space]. potassium transport out via proton antiport (EC 2.A.37.-.-), encoded by MGMAQ_RS01380 or MGMAQ_RS09110.
Subsystem: Channel-type facilitator

- UDP-glucose + D-glucose-6-phosphate <=> UDP + Trehalose 6-phosphate in the cytosol. UDPglucose:D-glucose-6-phosphate 1-alpha-D-glucosyltransferase (EC 2.4.1.15), encoded by MGMAQ_RS07630.
Subsystem: trehalose biosynthesis I

- AMP + Triphosphate <=> ADP + PPi in the cytosol. adenylate kinase (Inorganic triphosphate), encoded by MGMAQ_RS13135.
Subsystem: Nucleotide Metabolism

- H2O + 4-Nitrophenyl phosphate => Phosphate + PNP in the cytosol. 4-Nitrophenyl phosphate phosphohydrolase (EC 3.1.3.1, 3.1.3.2, 3.1.3.41), encoded by MGMAQ_RS11575 and MGMAQ_RS16300 and MGMAQ_RS06155 and MGMAQ_RS14390 and MGMAQ_RS19280 and MGMAQ_RS10250 and MGMAQ_RS19695 and MGMAQ_RS14395 and MGMAQ_RS19990 and MGMAQ_RS08990 and MGMAQ_RS07710 and MGMAQ_RS16855 and MGMAQ_RS04725 and MGMAQ_RS10555.
Subsystem: Aminobenzoate degradation

- S-Dihydroorotate + Ubiquinone-8 => Orotate + Ubiquinol-8 in the cytosol. (S)-dihydroorotate:quinone oxidoreductase (EC 1.3.3.1, 1.3.5.2), encoded by MGMAQ_RS10585.
Subsystem: superpathway of histidine, purine, and pyrimidine biosynthesis

- K+ [extracellular space] <=> K+ [cytosol]. Potassium uptake (EC 1.A.1.-.-), encoded by MGMAQ_RS15200 and MGMAQ_RS04335.
Subsystem: Transport, Outer Membrane Porin

- ATP + Sedoheptulose7-phosphate <=> ADP + H+ + Sedoheptulose 1,7-bisphosphate in the cytosol. ATP:Sedoheptulose 7-phosphate 1-phosphotransferase (EC 2.7.1.11), encoded by MGMAQ_RS05200.
Subsystem: sedoheptulose bisphosphate bypass

- S-Adenosyl-L-methionine + trans-Aconitate <=> S-Adenosyl-homocysteine + (E)-3-(Methoxycarbonyl)pent-2-enedioate in the cytosol. S-adenosyl-L-methionine:(E)-prop-1-ene-1,2,3-tricarboxylate 2'-O-methyltransferase (EC 2.1.1.144), encoded by MGMAQ_RS00635.
Subsystem: Alternate Carbon

- NADP + D-glucose-6-phosphate <=> NADPH + H+ + 6-phospho-D-glucono-1-5-lactone in the cytosol. D-glucose-6-phosphate:NADP+ 1-oxidoreductase (EC 1.1.1.363, 1.1.1.49), encoded by MGMAQ_RS01410.
Subsystem: pentose phosphate pathway (oxidative branch) I

- ATP + CoA + octadecenoate => PPi + AMP + Octadecenoyl-CoA in the cytosol. fatty-acid--CoA ligase (octadecenoate), encoded by MGMAQ_RS06315 and MGMAQ_RS17780 and MGMAQ_RS04780 and MGMAQ_RS05470 and MGMAQ_RS08150 and MGMAQ_RS04570 and MGMAQ_RS15115 and MGMAQ_RS10615.
Subsystem: Fatty acid activation

- NADPH + NH3 + 2 H+ + tetrahydrodipicolinate => NADP + meso-2,6-Diaminopimelate in the cytosol. diaminopimelate dehydrogenase, no gene assigned.
Subsystem: Threonine and Lysine Metabolism

- Isopentenyldiphosphate + all-trans-Hexaprenyl diphosphate => PPi + H+ + all-trans-Heptaprenyl diphosphate in the cytosol. trans-hexaprenyltranstransferase (EC 2.5.1.-, 2.5.1.30), no gene assigned.
Subsystem: Teichoic acid biosynthesis

- Pyruvate + L-Aspartate4-semialdehyde => 2 H2O + H+ + Dihydrodipicolinate in the cytosol. L-Aspartate-4-semialdehyde hydro-lyase (adding pyruvate and cyclizing) (EC 4.2.1.52), no gene assigned.
Subsystem: L-lysine biosynthesis I

- 15 NADPH + Acetyl-CoA + 22 H+ + 8 Malonyl-CoA => 7 H2O + 15 NADP + 9 CoA + 8 CO2 + octadecenoate in the cytosol. b-ketoacyl synthetase (n-C18:1), no gene assigned.
Subsystem: Fatty acid synthesis

- NAD + CoA + 4MOP => NADH + CO2 + Isovaleryl-CoA in the cytosol. 4-methyl-2-oxopentanoate:NAD+ oxidoreductase (CoA-mehtylpropanoylating) (EC 1.2.1.25), no gene assigned.
Subsystem: L-leucine degradation I

- 12 NADPH + Acetyl-CoA + 17 H+ + 6 Malonyl-CoA => 5 H2O + 12 NADP + 7 CoA + 6 CO2 + Myristic acid in the cytosol. b-ketoacyl synthetase (n-C14:0), no gene assigned.
Subsystem: Lipids